Organism: Coffea canephora
Source: MapMan bin assignment (PLAZA 5.0)

Genes assigned to this bin (1):
- Cc02_g19250

MapMan bin: Cytoskeleton organisation > actin and tubulin folding > post-CCT Tubulin folding pathway > TFC tubulin folding cofactors > cofactor (TFC-B)
Identifier: 20.3.3.1.2
Parent bin: Cytoskeleton organisation > actin and tubulin folding > post-CCT Tubulin folding pathway > TFC tubulin folding cofactors
